# ABC transporters - Propionimicrobium sp. PCR01-08-3
KEGG pathway prop02010
Organism: Propionimicrobium sp. PCR01-08-3 (Prokaryotes > Bacteria > Actinomycetota > Propionimicrobium)
Genes are placed on KEGG's reference pathway by orthology. The organism may not use every step.
Class: Environmental Information Processing > Membrane transport

## Interactions and regulation (reference wiring, genes placed by orthology)
- Orthophosphate is linked to the complex of pstB + pstA + pstC + pstS (relation type not given).
- Lipopolysaccharide is linked to the complex of QQ658_14240 [wzt] + QQ658_14235 [wzm] (relation type not given).
- 4-Amino-5-hydroxymethyl-2-methylpyrimidine/N-Formyl-4-amino-5-aminomethyl-2-methylpyrimidine is linked to QQ658_04030 [thiY] (relation type not given).
- Oleandomycin is linked to QQ658_03615 [oleC4] (relation type not given).
- Molybdate is linked to the complex of QQ658_10685 [modC] + QQ658_10690 [modB] (relation type not given).
- L-Glutamate is linked to the complex of QQ658_10085 [gluA] + QQ658_10100 [gluD] + QQ658_10095 [gluC] + QQ658_10090 [gluB] (relation type not given).
- S-Methyl-L-cysteine is linked to the complex of QQ658_15045 [yxeO] + QQ658_15040 [yxeN] + QQ658_15035 [yxeM] (relation type not given).
- Maltose/Maltodextrin is linked to ugpC (relation type not given).
- Betaine/Choline/L-Proline is linked to the complex of QQ658_13355 [proW] + QQ658_13360 [proX] (relation type not given).
- Betaine/Choline/L-Proline is linked to the complex of QQ658_00950 [opuA]/QQ658_07850 [opuA] + QQ658_00945 [opuBD] group (QQ658_00945 [opuBD], QQ658_00960 [opuBD], QQ658_07845 [opuBD], QQ658_07855 [opuBD], QQ658_10310 [opuBD], QQ658_10315 [opuBD]) + QQ658_07840 [opuC]/QQ658_10325 [opuC] (relation type not given).
- Galactose oligosaccharide/Cyclomaltodextrin/Maltodextrin is linked to ugpC (relation type not given).
- L-Valine/L-Leucine/L-Isoleucine is linked to the complex of QQ658_07145 [livF]/QQ658_07250 [livF] + QQ658_07150 [livG]/QQ658_07255 [livG] + QQ658_07260 [livM] + QQ658_07155 [livH]/QQ658_07265 [livH] + QQ658_07160 [livK]/QQ658_07270 [livK] (relation type not given).
- Melibiose/Raffinose/Isomaltotriose is linked to the complex of ugpC + QQ658_03110 [msmG] + QQ658_03105 [msmF] + QQ658_03100 [msmE] (relation type not given).
- Mannitol/D-Sorbitol is linked to ugpC (relation type not given).
- D-Methionine is linked to the complex of QQ658_00320 [metN]/QQ658_13320 [metN] + QQ658_00325 [metI]/QQ658_13325 [metI] + QQ658_00315 [metQ]/QQ658_13315 [metQ] (relation type not given).
- Urea is linked to the complex of QQ658_10600 [urtE] + urtD + urtC + urtB + urtA (relation type not given).
- Sucrose/Maltose/alpha,alpha-Trehalose is linked to the complex of QQ658_13060 [aglE] + ugpC + QQ658_13070 [aglG] + QQ658_13065 [aglF] (relation type not given).
- Oligopeptide is linked to the complex of QQ658_06415 [oppF]/QQ658_13210 [oppF] + QQ658_06410 [oppC] + QQ658_06405 [oppB] + QQ658_06400 [oppA] (relation type not given).
- Cellobiose is linked to ugpC (relation type not given).
- alpha-1,5-L-Arabinobiose/alpha-1,5-L-Arabinotriose/alpha-1,5-L-Arabinotetraose is linked to ugpC (relation type not given).
- Chitobiose is linked to the complex of QQ658_12880 [dasC] + QQ658_12885 [dasB] + QQ658_12890 [dasA] + ugpC (relation type not given).
- Fe(III)dicitrate is linked to QQ658_01885 [fecE] (relation type not given).
- Coelichelin/Fe-enterobactin is linked to the complex of fepB + QQ658_04305 [fepD] + QQ658_04315 [fepC] + QQ658_04310 [fepG] (relation type not given).
- D-Glucose/D-Mannose is linked to ugpC (relation type not given).
- Adenosine/Inosine/Uridine is linked to QQ658_02680 [bmpA] (relation type not given).
- Zinc cation is linked to the complex of QQ658_07870 [znuC] + QQ658_07875 [znuB] + QQ658_07865 [znuA] (relation type not given).
- AI-2/D-Ribose/D-Xylose is linked to the complex of QQ658_01675 [rbsA]/QQ658_03805 [rbsA] + QQ658_01680 [rbsC]/QQ658_03800 [rbsC] + QQ658_01685 [rbsB]/QQ658_03795 [rbsB] (relation type not given).
- Cobalt ion is linked to the complex of cbiQ + QQ658_11865 [cbiM] + QQ658_11850 [cbiO]/QQ658_13665 [cbiO] + QQ658_11860 [cbiN] (relation type not given).
- Nickel is linked to the complex of cbiQ + QQ658_11865 [cbiM] + QQ658_11850 [cbiO]/QQ658_13665 [cbiO] (relation type not given).
- Biotin is linked to the complex of QQ658_12700 [bioN] + QQ658_12705 [bioM] + QQ658_12710 [bioY] (relation type not given).
- D-Fructose is linked to the complex of QQ658_10165 [frcA] + QQ658_10170 [frcC] + QQ658_10175 [frcB] (relation type not given).
- Biotin is linked to the complex of QQ658_03275 [ecfT]/QQ658_07820 [ecfT]/QQ658_13675 [ecfT] + QQ658_13670 [ecfA1] + QQ658_12710 [bioY] (relation type not given).

## Genes
- QQ658_04030: ABC transporter substrate-binding protein [K15598]
- QQ658_10690: ABC transporter permease [K02018]
- QQ658_10685: ATP-binding cassette domain-containing protein [K02017; EC 7.3.2.5]
- QQ658_13360: glycine betaine ABC transporter substrate-binding protein [K02002]
- QQ658_13355: ABC transporter permease subunit [K02001]
- QQ658_07840: glycine betaine ABC transporter substrate-binding protein [K05845]
- QQ658_10325: ABC transporter substrate-binding protein [K05845]
- QQ658_00945: ABC transporter permease [K05846]
- QQ658_00960: ABC transporter permease [K05846]
- QQ658_07845: ABC transporter permease [K05846]
- QQ658_07855: ABC transporter permease [K05846]
- QQ658_10310: ABC transporter permease subunit [K05846]
- QQ658_10315: ABC transporter permease [K05846]
- QQ658_00950: ATP-binding cassette domain-containing protein [K05847; EC 7.6.2.9]
- QQ658_07850: ABC transporter ATP-binding protein [K05847; EC 7.6.2.9]
- ugpC (QQ658_00390): sn-glycerol-3-phosphate ABC transporter ATP-binding protein UgpC [K10112; EC 7.5.2.-]
- QQ658_03100: extracellular solute-binding protein [K10117]
- QQ658_03105: sugar ABC transporter permease [K10118]
- QQ658_03110: carbohydrate ABC transporter permease [K10119]
- QQ658_13060: ABC transporter substrate-binding protein [K10232]
- QQ658_13065: sugar ABC transporter permease [K10233]
- QQ658_13070: carbohydrate ABC transporter permease [K10234]
- QQ658_12890: extracellular solute-binding protein [K17329]
- QQ658_12885: sugar ABC transporter permease [K17330]
- QQ658_12880: carbohydrate ABC transporter permease [K17331]
- chvE (QQ658_01395): sugar ABC transporter substrate-binding protein [K10546]
- gguB (QQ658_01385): sugar ABC transporter permease [K10547]
- gguA (QQ658_01390): sugar ABC transporter ATP-binding protein [K10548; EC 7.5.2.-]
- QQ658_02680: BMP family ABC transporter substrate-binding protein [K07335]
- QQ658_01685: ABC transporter substrate-binding protein [K10439]
- QQ658_03795: substrate-binding domain-containing protein [K10439]
- QQ658_01680: ABC transporter permease [K10440]
- QQ658_03800: ABC transporter permease [K10440]
- QQ658_01675: sugar ABC transporter ATP-binding protein [K10441; EC 7.5.2.7]
- QQ658_03805: sugar ABC transporter ATP-binding protein [K10441; EC 7.5.2.7]
- QQ658_10175: substrate-binding domain-containing protein [K10552]
- QQ658_10170: ABC transporter permease [K10553]
- QQ658_10165: ATP-binding cassette domain-containing protein [K10554]
- pstS (QQ658_10860): phosphate ABC transporter substrate-binding protein PstS [K02040]
- pstC (QQ658_10865): phosphate ABC transporter permease subunit PstC [K02037]
- pstA (QQ658_10870): phosphate ABC transporter permease PstA [K02038]
- pstB (QQ658_10875): phosphate ABC transporter ATP-binding protein PstB [K02036; EC 7.3.2.1]
- QQ658_10090: glutamate ABC transporter substrate-binding protein [K10005]
- QQ658_10095: amino acid ABC transporter permease [K10006]
- QQ658_10100: amino acid ABC transporter permease [K10007]
- QQ658_10085: amino acid ABC transporter ATP-binding protein [K10008; EC 7.4.2.1]
- QQ658_15035: transporter substrate-binding domain-containing protein [K16961]
- QQ658_15040: amino acid ABC transporter permease [K16962]
- QQ658_15045: amino acid ABC transporter ATP-binding protein [K16963]
- QQ658_07160: ABC transporter substrate-binding protein [K01999]
- QQ658_07270: ABC transporter substrate-binding protein [K01999]
- QQ658_07155: ABC transporter permease [K01997]
- QQ658_07265: branched-chain amino acid ABC transporter permease [K01997]
- QQ658_07260: branched-chain amino acid ABC transporter permease [K01998]
- QQ658_07150: ABC transporter ATP-binding protein [K01995]
- QQ658_07255: ABC transporter ATP-binding protein [K01995]
- QQ658_07145: ABC transporter ATP-binding protein [K01996]
- QQ658_07250: ABC transporter ATP-binding protein [K01996]
- QQ658_00315: MetQ/NlpA family ABC transporter substrate-binding protein [K02073]
- QQ658_13315: MetQ/NlpA family ABC transporter substrate-binding protein [K02073]
- QQ658_00325: methionine ABC transporter permease [K02072]
- QQ658_13325: ABC transporter permease subunit [K02072]
- QQ658_00320: ATP-binding cassette domain-containing protein [K02071]
- QQ658_13320: methionine ABC transporter ATP-binding protein [K02071]
- urtA (QQ658_10620): urea ABC transporter substrate-binding protein [K11959]
- urtB (QQ658_10615): urea ABC transporter permease subunit UrtB [K11960]
- urtC (QQ658_10610): urea ABC transporter permease subunit UrtC [K11961]
- urtD (QQ658_10605): urea ABC transporter ATP-binding protein UrtD [K11962]
- QQ658_10600: ATP-binding cassette domain-containing protein [K11963]
- QQ658_06400: ABC transporter substrate-binding protein [K15580]
- QQ658_06405: ABC transporter permease [K15581]
- QQ658_06410: ABC transporter permease [K15582]
- QQ658_06415: ABC transporter ATP-binding protein [K10823]
- QQ658_13210: ABC transporter ATP-binding protein [K10823]
- QQ658_01885: ABC transporter ATP-binding protein [K23184; EC 7.2.2.18]
- fepB (QQ658_04300): Fe2+-enterobactin ABC transporter substrate-binding protein [K23185]
- QQ658_04305: iron ABC transporter permease [K23186]
- QQ658_04310: iron chelate uptake ABC transporter family permease subunit [K23187]
- QQ658_04315: ABC transporter ATP-binding protein [K23188; EC 7.2.2.17, 7.2.2.-]
- QQ658_07865: metal ABC transporter substrate-binding protein [K09815]
- QQ658_07875: metal ABC transporter permease [K09816]
- QQ658_07870: ATP-binding cassette domain-containing protein [K09817; EC 7.2.2.20]
- QQ658_11860: energy-coupling factor ABC transporter substrate-binding protein [K02009]
- QQ658_11865: energy-coupling factor ABC transporter permease [K02007]
- cbiQ (QQ658_11855): cobalt ECF transporter T component CbiQ [K02008]
- QQ658_11850: ATP-binding cassette domain-containing protein [K02006]
- QQ658_13665: ATP-binding cassette domain-containing protein [K02006]
- QQ658_12710: biotin transporter BioY [K03523]
- QQ658_12700: energy-coupling factor transporter transmembrane component T [K16783]
- QQ658_12705: ABC transporter ATP-binding protein [K16784; EC 7.6.2.-]
- QQ658_03275: energy-coupling factor transporter transmembrane component T [K16785]
- QQ658_07820: energy-coupling factor transporter transmembrane component T [K16785]
- QQ658_13675: energy-coupling factor transporter transmembrane component T [K16785]
- QQ658_13670: ABC transporter ATP-binding protein [K16786; EC 7.-.-.-]
- QQ658_14235: ABC transporter permease [K09690]
- QQ658_14240: ABC transporter ATP-binding protein [K09691; EC 7.5.2.14]
- QQ658_03615: ATP-binding cassette domain-containing protein [K18232]
- QQ658_10490: ABC transporter permease [K20460]
- QQ658_10485: ABC transporter permease [K20461]
- QQ658_10495: ATP-binding cassette domain-containing protein [K20459]
- ftsX (QQ658_05075): permease-like cell division protein FtsX [K09811]
- ftsE (QQ658_05070): cell division ATP-binding protein FtsE [K09812]
- QQ658_14880: ABC transporter ATP-binding protein [K18887]
- QQ658_14875: ABC transporter ATP-binding protein [K18888]
- cydC (QQ658_12730): thiol reductant ABC exporter subunit CydC [K16012]
- QQ658_06875: ABC-F family ATP-binding cassette domain-containing protein [K18230]
